N-acetylneuraminate metabolism in Brevibacterium marinum

Class: Amino-sugar metabolism. Proteins placed by automatic annotation (unreviewed entries).

Member: N-acylneuraminate cytidylyltransferase (EC 2.7.7.43). Genes: BKA07_001576 (A0A846S318)
  an N-acylneuraminate + CTP = a CMP-N-acyl-beta-neuraminate + diphosphate [RHEA:11344]
